Organism: Ferroglobus placidus DSM 10642. Proteins placed by automatic annotation (unreviewed entries).

Member: cyclic dehypoxanthinyl futalosine synthase (EC 1.21.98.1). Genes: mqnC (Ferp_1894, D3RZX1)
  dehypoxanthine futalosine + S-adenosyl-L-methionine = cyclic dehypoxanthinylfutalosinate + 5'-deoxyadenosine + L-methionine + H(+) [RHEA:33083]
Member: 5,8-dihydroxy-2-naphthoate synthase (EC 4.1.99.29). Genes: mqnD (Ferp_2294, D3S1F4)
  cyclic dehypoxanthinylfutalosinate = 1,4-dihydroxy-6-naphthoate + dihydroxyacetone [RHEA:33087]
Member: chorismate dehydratase (EC 4.2.1.151). Genes: mqnA (Ferp_1893, D3RZX0)
  chorismate = 3-[(1-carboxyvinyl)-oxy]benzoate + H2O [RHEA:40051]

Pathway: menaquinone biosynthesis (quinol/quinone metabolism) in Ferroglobus placidus DSM 10642.
